# Homologous recombination - Oryzomicrobium terrae
KEGG pathway otr03440
Organism: Oryzomicrobium terrae (Prokaryotes > Bacteria > Betaproteobacteria > Oryzomicrobium)
Genes are placed on KEGG's reference pathway by orthology. The organism may not use every step.
Only part of this genome's gene assignments is listed here.
Class: Genetic Information Processing > Replication and repair

Homologous recombination (HR) is essential for the accurate repair of DNA double-strand breaks (DSBs), potentially lethal lesions. HR takes place in the late S-G2 phase of the cell cycle and involves the generation of a single-stranded region of DNA, followed by strand invasion, formation of a Holliday junction, DNA synthesis using the intact strand as a template, branch migration and resolution. It is investigated that RecA/Rad51 family proteins play a central role. The breast cancer susceptibility protein Brca2 and the RecQ helicase BLM (Bloom syndrome mutated) are tumor suppressors that maintain genome integrity, at least in part, through HR.

## Genes
- pnp (OTERR_12570): polyribonucleotide nucleotidyltransferase [K00962; EC 2.7.7.8]
- ruvC (OTERR_02780): crossover junction endodeoxyribonuclease [K01159; EC 3.1.21.10]
- danB (OTERR_14660): replicative DNA helicase [K02314; EC 5.6.2.3]
- dnaG (OTERR_26880): DNA primase [K02316; EC 2.7.7.101]
- polA (OTERR_28710): DNA polymerase I [K02335; EC 2.7.7.7]
- dnaE (OTERR_27140): DNA polymerase III, alpha subunit [K02337; EC 2.7.7.7]
- dnaN (OTERR_00020): DNA polymerase III subunit beta [K02338; EC 2.7.7.7]
- holC (OTERR_07610): DNA polymerase III, chi subunit [K02339; EC 2.7.7.7]
- holA (OTERR_26690): DNA polymerase III, delta subunit [K02340; EC 2.7.7.7]
- holB (OTERR_15980): DNA polymerase III, delta prime subunit [K02341; EC 2.7.7.7]
- dnaQ (OTERR_12030): DNA polymerase III subunit epsilon [K02342; EC 2.7.7.7]
- dnaQ (OTERR_16920): DNA polymerase III subunit epsilon [K02342; EC 2.7.7.7]
- dnaQ (OTERR_19240): DNA polymerase III subunit epsilon [K02342; EC 2.7.7.7]
- dnaX (OTERR_06430): DNA polymerase III subunit gamma\/tau [K02343; EC 2.7.7.7]
- priB (OTERR_14620): primosomal replication protein N [K02686]
- ssb (OTERR_24660): single-strand DNA-binding protein [K03111]
- topB (OTERR_00150): DNA topoisomerase III [K03169; EC 5.6.2.1]
- ruvA (OTERR_02770): Holliday junction DNA helicase motor protein [K03550]
- ruvB (OTERR_02760): Holliday junction DNA helicase B [K03551; EC 5.6.2.4]
- recA (OTERR_30650): recombinase A [K03553]
- recX (OTERR_30660): regulatory protein, RexX [K03565]
- recO (OTERR_16540): DNA repair protein [K03584]
- recN (OTERR_10800): DNA repair protein [K03631]
- recQ (OTERR_10510): ATP-dependent DNA helicase protein [K03654; EC 5.6.2.4]
- recG (OTERR_06070): ATP-dependent DNA helicase [K03655; EC 5.6.2.4]
- uvrD (OTERR_26650): ATP-dependent DNA helicase [K03657; EC 5.6.2.4]
- uvrD (OTERR_30500): ATP-dependent DNA helicase [K03657; EC 5.6.2.4]
- priA (OTERR_00300): primosomal protein N prime [K04066; EC 5.6.2.4]
- recR (OTERR_06450): recombination protein [K06187]
- recJ (OTERR_14740): exodeoxyribonuclease VII, single-stranded DNA-specific exonuclease [K07462; EC 3.1.-.-]
- addA (OTERR_10150): ATP-dependent helicase\/nuclease subunit A [K16898; EC 5.6.2.4, 3.1.-.-]
- addB (OTERR_10140): ATP-dependent helicase\/nuclease subunit B [K16899; EC 5.6.2.4, 3.1.-.-]
